5-phospho-alpha-D-ribose 1-diphosphate biosynthesis in Thiosulfativibrio zosterae

Class: Metabolic intermediate biosynthesis. Proteins placed by automatic annotation (unreviewed entries).

Sub-pathway: 5-phospho-alpha-D-ribose 1-diphosphate from D-ribose 5-phosphate (route I)
Step 1 of 1: ribose-phosphate diphosphokinase (EC 2.7.6.1). Genes: prs (THMIRHAT_19600, A0A6F8PQA2)
  D-ribose 5-phosphate + ATP = 5-phospho-alpha-D-ribose 1-diphosphate + AMP + H(+) [RHEA:15609]
